Regulon: Phvul.002G282200 targets
Species: Phaseolus vulgaris
Database: PlantRegMap
Method: promoter motif matches that lie in conserved elements or pass the FunTFBS conservation filter

Targets with a functional binding site (FunTFBS) (11):
Phvul.003G060600 Phvul.002G084600 Phvul.001G076800 Phvul.009G174200 Phvul.003G039200 Phvul.003G001000 Phvul.003G131200 Phvul.006G097900 Phvul.004G071400 Phvul.006G103500 Phvul.001G264100

Targets with a motif in a conserved element (98):
Phvul.001G177600, Phvul.003G052900, Phvul.002G000100, Phvul.009G252200, Phvul.001G218700, Phvul.006G146100, Phvul.008G026800, Phvul.009G203100, Phvul.001G094000, Phvul.008G113900, Phvul.006G020400, Phvul.008G041300, Phvul.008G062000, Phvul.001G086800, Phvul.003G160500, Phvul.009G108600, Phvul.006G049400, Phvul.006G170000, Phvul.007G169700, Phvul.011G129700, Phvul.001G109500, Phvul.010G104800, Phvul.011G136000, Phvul.010G072900, Phvul.004G174800,
Phvul.003G254200, Phvul.010G031000, Phvul.004G147800, Phvul.005G015600, Phvul.007G063300, Phvul.002G014400, Phvul.006G094000, Phvul.002G212700, Phvul.001G152400, Phvul.010G102300, Phvul.001G163100, Phvul.002G022000, Phvul.009G147400, Phvul.006G056700, Phvul.003G129800, Phvul.003G139700, Phvul.008G214600, Phvul.007G186400, Phvul.005G104400, Phvul.003G181700, Phvul.009G259600, Phvul.009G115900, Phvul.009G224800, Phvul.001G161900, Phvul.007G212600,
Phvul.008G246000, Phvul.006G183100, Phvul.007G203900, Phvul.002G136200, Phvul.006G135700, Phvul.007G146800, Phvul.003G141800, Phvul.004G045400, Phvul.001G008400, Phvul.003G081500, Phvul.006G177900, Phvul.001G244600, Phvul.009G181100, Phvul.008G224700, Phvul.005G119100, Phvul.003G213600, Phvul.006G020500, Phvul.007G184400, Phvul.002G181700, Phvul.002G014100, Phvul.007G056700, Phvul.003G148200, Phvul.011G120900, Phvul.003G180300, Phvul.004G096800,
Phvul.003G199200, Phvul.003G227800, Phvul.008G148300, Phvul.008G248400, Phvul.001G157600, Phvul.008G018200, Phvul.003G203600, Phvul.009G078800, Phvul.010G157700, Phvul.009G055500, Phvul.011G059900, Phvul.001G266100, Phvul.006G127700, Phvul.008G174500, Phvul.006G047600, Phvul.006G034100, Phvul.002G324900, Phvul.008G179300, Phvul.007G066200, Phvul.010G096300, Phvul.002G175000, Phvul.007G084500, Phvul.011G164400
